L-threonine degradation via oxydo-reductase pathway in Maricaulis maris MCS10

Class: Amino-acid degradation. Proteins placed by automatic annotation (unreviewed entries).

Sub-pathway: glycine from L-threonine
Step 2 of 2: glycine C-acetyltransferase (EC 2.3.1.29). Genes: kbl (Mmar10_1598, Q0AP97)
  glycine + acetyl-CoA = (2S)-2-amino-3-oxobutanoate + CoA [RHEA:20736]
